RNA > regulation of transcription > C3H zinc finger family;N-metabolism > misc
Chlamydomonas reinhardtii, MapMan bin assignment (MapMan 3, JGI v5.5)

Parent bin: RNA > regulation of transcription > C3H zinc finger family;N-metabolism

Genes assigned to this bin (1):
- CHLRE_10g423400v5 (uncharacterized protein)
